CTP biosynthesis via de novo pathway in Nocardioides aurantiacus

Class: Pyrimidine metabolism. Proteins placed by automatic annotation (unreviewed entries).

Sub-pathway: UDP from UMP (UMPK route)
Step 1 of 1: UMP kinase (EC 2.7.4.22). Genes: pyrH (EDD33_3019, A0A3N2CX77)
  UMP + ATP = UDP + ADP [RHEA:24400]

Sub-pathway: CTP from UDP
Step 2 of 2: CTP synthase (glutamine hydrolyzing) (EC 6.3.4.2). Genes: pyrG (EDD33_2042, A0A3N2CUL9)
  UTP + L-glutamine + ATP + H2O = CTP + L-glutamate + ADP + phosphate + 2 H(+) [RHEA:26426]
  L-glutamine + H2O = L-glutamate + NH4(+) [RHEA:15889]
  UTP + NH4(+) + ATP = CTP + ADP + phosphate + 2 H(+) [RHEA:16597]
